A KEGG organism pathway
Organism: Amycolatopsis bartoniae (Prokaryotes > Bacteria > Actinomycetota > Amycolatopsis)
Genes are placed on KEGG's reference pathway by orthology. The organism may not use every step.

Reactions:
  Dolichyl phosphate D-mannose + [Protein]-L-serine => (Man)1 (Ser/Thr)1. Dolichyl phosphate D-mannose + [Protein]-L-serine <=> Dolichyl phosphate + G13027 (R07620, EC 2.4.1.109). Catalysed by dolichyl-phosphate-mannose-protein mannosyltransferase: AMYBAR_006536.

Name of this pathway: Mannose type O-glycan biosynthesis - Amycolatopsis bartoniae
KEGG pathway abar00515
Class: Metabolism > Glycan biosynthesis and metabolism
